Clusters of the STRING functional association network
Organism: Phaeobacter gallaeciensis DSM 26640

Horizontal gene transfer, and Subunit ChlI of Mg-chelatase: GAL_RS03700, GAL_RS08035, dprA, radC, GAL_RS17310
Bacterial regulatory protein, Fis family, and PAS domain superfamily: ntrX, GAL_RS09380, GAL_RS09385, GAL_RS09390, dusB
Mixed, incl. Uncharacterized protein conserved in bacteria (DUF2125), and Calcium: GAL_RS04250, GAL_RS04260, GAL_RS04265, GAL_RS09345, GAL_RS17325
Mixed, incl. Negative regulation by symbiont of host apoptotic process, and Type II secretion system protein GspF domain: GAL_RS12795, GAL_RS12800, GAL_RS12805, GAL_RS13135, GAL_RS13155, GAL_RS13160, GAL_RS13165, GAL_RS14120, GAL_RS14125, GAL_RS14130, cpaB, GAL_RS14140, GAL_RS14145, GAL_RS14150, GAL_RS14155, GAL_RS14160, GAL_RS14165, GAL_RS14170, GAL_RS14175, GAL_RS14180, GAL_RS14185, GAL_RS15975
Mixed, incl. Negative regulation by symbiont of host apoptotic process, and Type II secretion system protein GspF domain: GAL_RS12795, GAL_RS12800, GAL_RS12805, GAL_RS14120, GAL_RS14125, GAL_RS14130, cpaB, GAL_RS14140, GAL_RS14145, GAL_RS14150, GAL_RS14155, GAL_RS14160, GAL_RS14165, GAL_RS14170, GAL_RS14175, GAL_RS14180, GAL_RS14185
Mixed, incl. Type II secretion system protein GspF domain, and Pilus assembly: GAL_RS14130, cpaB, GAL_RS14140, GAL_RS14150, GAL_RS14155, GAL_RS14160, GAL_RS14165, GAL_RS14170, GAL_RS14175, GAL_RS14180, GAL_RS14185
Mixed, incl. Type II secretion system protein GspF domain, and Type II/IV secretion system protein: cpaB, GAL_RS14140, GAL_RS14150, GAL_RS14155, GAL_RS14160, GAL_RS14165
Mixed, incl. ATP-dependent activity, acting on RNA, and Ribosomal protein S1-like RNA-binding domain: hrpB, GAL_RS07385, GAL_RS07390, GAL_RS07420, GAL_RS07665, GAL_RS07670, typA, GAL_RS10040, rnd, GAL_RS11460, GAL_RS11885, GAL_RS12275, pnp, rho, rnr
Mixed, incl. Peptidyl-proline modification, and RNA helicase activity: hrpB, GAL_RS07665, GAL_RS07670, typA, rnd, GAL_RS11885, GAL_RS12275
Mixed, incl. Phosphate ion transport, and rRNA catabolic process: GAL_RS00485, GAL_RS02805, GAL_RS08865, GAL_RS08875, GAL_RS08885, GAL_RS08890, pstC, pstA, pstB, phoU, phoB, GAL_RS17230
Phosphate ion transport: GAL_RS08890, pstC, pstA, pstB, phoU
Mixed, incl. Ornithine-acyl [acyl carrier protein] N-acyltransferase activity, and OmpR/PhoB-type DNA-binding domain: GAL_RS08990, GAL_RS08995, GAL_RS09000, GAL_RS09005, ctrA, GAL_RS10240, GAL_RS11515, GAL_RS11520, GAL_RS17010, GAL_RS17015
Mixed, incl. Peptidyl-aspartic acid modification, and Ornithine-acyl [acyl carrier protein] N-acyltransferase activity: GAL_RS08990, GAL_RS08995, GAL_RS09000, GAL_RS09005, ctrA
Mixed, incl. TRAP transporter large membrane protein DctM, and Helix_turn_helix, Lux Regulon: GAL_RS06720, GAL_RS06725, GAL_RS06730, GAL_RS06735, GAL_RS06740, GAL_RS07135, GAL_RS07140, GAL_RS10255, GAL_RS10260, GAL_RS10265, GAL_RS10270, GAL_RS10275, GAL_RS10280, GAL_RS10285, GAL_RS10290, GAL_RS12810
Mixed, incl. Glycine zipper, and TRAP transporter, small membrane protein DctQ: GAL_RS10255, GAL_RS10260, GAL_RS10265, GAL_RS10270, GAL_RS10275, GAL_RS10280, GAL_RS10285, GAL_RS10290
Mixed, incl. Tripartite ATP-independent periplasmic transporter complex, and Cache is an extracellular domain that is predicted to have a role in small-molecule recognition in a wide range of proteins, including the animal dihydropyridine-sensitive voltage-gated Ca2+ channel: GAL_RS06725, GAL_RS06730, GAL_RS06735, GAL_RS06740, GAL_RS12810
Mixed, incl. Hint domain, and Polysaccharide transport: GAL_RS00145, GAL_RS00150, GAL_RS00370, GAL_RS00375, GAL_RS01190, GAL_RS01940, GAL_RS02160, GAL_RS02170, GAL_RS02175, GAL_RS02325, GAL_RS02330, GAL_RS03950, GAL_RS04215, GAL_RS04320, GAL_RS04475, GAL_RS04525, arsH, GAL_RS04685, GAL_RS04690, GAL_RS04935, GAL_RS05000, GAL_RS06215, GAL_RS06435, GAL_RS07625, GAL_RS08075, GAL_RS09150, GAL_RS09755, GAL_RS10015, GAL_RS10020, GAL_RS10760, GAL_RS10775, GAL_RS10875, GAL_RS11710, GAL_RS11715, GAL_RS11860, GAL_RS12705, GAL_RS12710, GAL_RS12715, GAL_RS13325, GAL_RS14800, GAL_RS14805, GAL_RS14815, GAL_RS16710, GAL_RS16730, GAL_RS16735, GAL_RS16740, GAL_RS17180, GAL_RS17205, GAL_RS17235, GAL_RS17915, GAL_RS17920, GAL_RS17925, GAL_RS18135, GAL_RS18140, GAL_RS18145
Mostly uncharacterized, incl. Polysaccharide transport, and Hint domain: GAL_RS00370, GAL_RS00375, GAL_RS01940, GAL_RS02325, GAL_RS02330, GAL_RS03950, GAL_RS04215, GAL_RS04320, GAL_RS04475, GAL_RS04685, GAL_RS04690, GAL_RS04935, GAL_RS05000, GAL_RS06215, GAL_RS07625, GAL_RS08075, GAL_RS09150, GAL_RS09755, GAL_RS10015, GAL_RS10020, GAL_RS10760, GAL_RS10775, GAL_RS10875, GAL_RS11710, GAL_RS11715, GAL_RS11860, GAL_RS12705, GAL_RS12710, GAL_RS12715, GAL_RS13325, GAL_RS14800, GAL_RS14805, GAL_RS14815, GAL_RS16710, GAL_RS16730, GAL_RS16735, GAL_RS16740, GAL_RS17180, GAL_RS17205, GAL_RS17235, GAL_RS17915, GAL_RS17920, GAL_RS17925
Mixed, incl. Polysaccharide transport, and Glycosyl transferase family 2: GAL_RS00370, GAL_RS00375, GAL_RS01940, GAL_RS02325, GAL_RS02330, GAL_RS03950, GAL_RS04320, GAL_RS04475, GAL_RS04685, GAL_RS04690, GAL_RS06215, GAL_RS07625, GAL_RS09150, GAL_RS09755, GAL_RS10015, GAL_RS10020, GAL_RS10760, GAL_RS10875, GAL_RS11710, GAL_RS11860, GAL_RS12705, GAL_RS12710, GAL_RS12715, GAL_RS13325, GAL_RS14815, GAL_RS16710, GAL_RS17180, GAL_RS17205, GAL_RS17915, GAL_RS17920, GAL_RS17925
Mixed, incl. Polysaccharide transport, and Core-2/I-Branching enzyme: GAL_RS00370, GAL_RS00375, GAL_RS01940, GAL_RS02325, GAL_RS02330, GAL_RS03950, GAL_RS04320, GAL_RS04685, GAL_RS04690, GAL_RS06215, GAL_RS09755, GAL_RS10015, GAL_RS10020, GAL_RS10875, GAL_RS11860, GAL_RS12705, GAL_RS12710, GAL_RS12715, GAL_RS13325, GAL_RS14815, GAL_RS16710, GAL_RS17180, GAL_RS17205, GAL_RS17915, GAL_RS17920, GAL_RS17925
Mixed, incl. Polysaccharide transport, and Glycosyl transferase family 2: GAL_RS03950, GAL_RS04685, GAL_RS04690, GAL_RS09755, GAL_RS12705, GAL_RS12710, GAL_RS12715, GAL_RS17180, GAL_RS17205, GAL_RS17915, GAL_RS17920, GAL_RS17925
Polysaccharide transport, and ABC transporter-like, conserved site: GAL_RS04685, GAL_RS04690, GAL_RS12710, GAL_RS12715, GAL_RS17205
Mixed, incl. Core-2/I-Branching enzyme, and Glycosyl transferase family 2: GAL_RS03950, GAL_RS09755, GAL_RS17915, GAL_RS17920, GAL_RS17925
Mixed, incl. Sulfotransferase family, and Core-2/I-Branching enzyme: GAL_RS00370, GAL_RS00375, GAL_RS02325, GAL_RS02330, GAL_RS13325, GAL_RS14815
Mostly uncharacterized, incl. SPOR domain, and Putative peptidoglycan binding domain: GAL_RS04215, GAL_RS04935, GAL_RS05000, GAL_RS08075, GAL_RS10775, GAL_RS11715, GAL_RS14800, GAL_RS14805, GAL_RS16730, GAL_RS16735, GAL_RS16740, GAL_RS17235
Mixed, incl. SPOR domain, and Putative peptidoglycan binding domain: GAL_RS04215, GAL_RS05000, GAL_RS10775, GAL_RS14800, GAL_RS14805
Hint domain, and Bacterial periplasmic substrate-binding proteins: GAL_RS01190, GAL_RS06435, GAL_RS18135, GAL_RS18140, GAL_RS18145
Mostly uncharacterized, incl. glycyl-tRNA aminoacylation, and DNA integration: GAL_RS01255, GAL_RS02095, GAL_RS02955, GAL_RS03665, GAL_RS04430, GAL_RS04435, GAL_RS04440, GAL_RS04445, GAL_RS22415, GAL_RS04600, GAL_RS04610, GAL_RS04695, GAL_RS04700, GAL_RS04850, GAL_RS06045, GAL_RS06050, GAL_RS06650, Gal_01366, GAL_RS07655, mfd, GAL_RS09320, GAL_RS09335, GAL_RS22660, GAL_RS09730, xerC, GAL_RS09740, GAL_RS10770, GAL_RS11785, GAL_RS12435, GAL_RS12440, GAL_RS12670, GAL_RS12880, GAL_RS13860, glyS, gltS, GAL_RS13970, glyQ, GAL_RS13980, GAL_RS14325, xerC-2, GAL_RS14335, GAL_RS14740, GAL_RS15535, GAL_RS15680, GAL_RS15690, GAL_RS15695, GAL_RS15700, GAL_RS15710, GAL_RS15715, GAL_RS16365, lspA, GAL_RS16380, GAL_RS16670, GAL_RS18130
Mostly uncharacterized, incl. DNA integration, and Protein binding: GAL_RS01255, GAL_RS02095, GAL_RS02955, GAL_RS03665, GAL_RS04430, GAL_RS04435, GAL_RS04440, GAL_RS04445, GAL_RS04695, GAL_RS04700, GAL_RS04850, GAL_RS06045, GAL_RS06050, GAL_RS06650, Gal_01366, GAL_RS07655, mfd, GAL_RS09320, GAL_RS09335, GAL_RS22660, GAL_RS09730, xerC, GAL_RS09740, GAL_RS10770, GAL_RS11785, GAL_RS12670, GAL_RS12880, GAL_RS14325, xerC-2, GAL_RS14335, GAL_RS14740, GAL_RS15535, GAL_RS15680, GAL_RS15690, GAL_RS15695, GAL_RS15700, GAL_RS15710, GAL_RS15715, GAL_RS16365, lspA, GAL_RS16380, GAL_RS16670
Mostly uncharacterized, incl. Cell cycle, and CBS domain: GAL_RS01255, GAL_RS02095, GAL_RS02955, GAL_RS03665, GAL_RS04695, GAL_RS04700, GAL_RS04850, GAL_RS06045, GAL_RS06050, GAL_RS06650, Gal_01366, GAL_RS07655, mfd, GAL_RS09320, GAL_RS09335, GAL_RS22660, GAL_RS09730, xerC, GAL_RS09740, GAL_RS10770, GAL_RS11785, GAL_RS12670, GAL_RS12880, GAL_RS14740, GAL_RS15535, GAL_RS15680, GAL_RS15690, GAL_RS15695, GAL_RS15700, GAL_RS15710, GAL_RS15715, GAL_RS16365, lspA, GAL_RS16380, GAL_RS16670
Mostly uncharacterized, incl. Rhomboid family, and Phospholipid binding: GAL_RS01255, GAL_RS02095, GAL_RS03665, GAL_RS04695, GAL_RS04700, GAL_RS04850, GAL_RS06045, GAL_RS06050, GAL_RS07655, mfd, GAL_RS09320, GAL_RS09335, GAL_RS10770, GAL_RS11785, GAL_RS12670, GAL_RS12880, GAL_RS14740, GAL_RS15535, GAL_RS15680, GAL_RS15690, GAL_RS15695, GAL_RS15700, GAL_RS15710, GAL_RS15715, GAL_RS16365, lspA, GAL_RS16380, GAL_RS16670
Mostly uncharacterized, incl. Rhomboid family, and Phospholipid binding: GAL_RS01255, GAL_RS02095, GAL_RS03665, GAL_RS04695, GAL_RS04700, GAL_RS04850, GAL_RS06045, GAL_RS06050, GAL_RS07655, mfd, GAL_RS09320, GAL_RS09335, GAL_RS10770, GAL_RS11785, GAL_RS12670, GAL_RS12880, GAL_RS14740, GAL_RS15535, GAL_RS16365, lspA, GAL_RS16380, GAL_RS16670
Mostly uncharacterized, incl. Phospholipid binding, and UvrB, interaction domain: GAL_RS04695, GAL_RS04700, GAL_RS04850, GAL_RS06050, GAL_RS07655, mfd, GAL_RS09320, GAL_RS09335, GAL_RS12670, GAL_RS12880, GAL_RS14740
Mixed, incl. Reproduction, and Elongation factor: GAL_RS04850, GAL_RS06050, GAL_RS07655, GAL_RS12670, GAL_RS14740
Mostly uncharacterized, incl. Rhomboid family, and Sugar-phosphatase activity: GAL_RS01255, GAL_RS02095, GAL_RS03665, GAL_RS06045, GAL_RS10770, GAL_RS11785, GAL_RS15535, GAL_RS16365, lspA, GAL_RS16380, GAL_RS16670
Mixed, incl. Rhomboid family, and D-gluconate catabolic process: GAL_RS02095, GAL_RS03665, GAL_RS10770, GAL_RS15535, GAL_RS16670
Mixed, incl. PUA-like superfamily, and OmpA family: GAL_RS15690, GAL_RS15695, GAL_RS15700, GAL_RS15710, GAL_RS15715
Mixed, incl. glycyl-tRNA aminoacylation, and Sodium: GAL_RS22415, GAL_RS04600, GAL_RS04610, GAL_RS13860, glyS, gltS, GAL_RS13970, glyQ, GAL_RS13980, GAL_RS18130
glycyl-tRNA aminoacylation, and Sodium: glyS, gltS, GAL_RS13970, glyQ, GAL_RS13980
Mixed, incl. cheY-homologous receiver domain: GAL_RS22415, GAL_RS04600, GAL_RS04610, GAL_RS13860, GAL_RS18130
